Monobactam biosynthesis - Utexia brackfieldae
KEGG pathway ubr00261
Organism: Utexia brackfieldae (Prokaryotes > Bacteria > other Gammaproteobacteria > Utexia)
Derived from the reference map by orthology, which does not show that the pathway is active here.
Only part of this genome's gene assignments is listed here.
Class: Metabolism > Biosynthesis of other secondary metabolites

Monobactams are beta-lactam antibiotics containing a monocyclic beta-lactam nucleus, which is structurally different from penicillin and cephalosporin core structures with another fused ring. This diagram shows biosynthesis of nocardicin A, a naturally occurring monobactam, via the pentapeptide formed by condensation of L-4-hydroxyphenylglycine (L-pHPG), L-arginine and L-serine. Other naturally occurring monobactams are also shown but the biosynthetic pathway is not yet fully characterized. Sulfazecin and other 3-aminomonobactamic acid derivatives are derived from serine or threonine, and tabtoxinine-beta-lactam is a phytotoxin. Aztreonam, a synthetic monobactam originally isolated as SQ 26,180 from Chromobacterium violaceum, is the first clinically used monobactam.

Reactions:
* L-Aspartate => 4-Phospho-L-aspartate. ATP + L-Aspartate <=> ADP + 4-Phospho-L-aspartate (R00480, EC 2.7.2.4). Catalysed by aspartate kinase: lysC (RHO15_00085); bifunctional aspartokinase / homoserine dehydrogenase 1: thrA (RHO15_02895).
* Pyruvate + L-Aspartate 4-semialdehyde => (2S,4S)-4-Hydroxy-2,3,4,5-tetrahydrodipicolinate. L-Aspartate 4-semialdehyde + Pyruvate <=> (2S,4S)-4-Hydroxy-2,3,4,5-tetrahydrodipicolinate + H2O (R10147, EC 4.3.3.7). Catalysed by 4-hydroxy-tetrahydrodipicolinate synthase: dapA (RHO15_07945).
* (2S,4S)-4-Hydroxy-2,3,4,5-tetrahydrodipicolinate => 2,3,4,5-Tetrahydrodipicolinate. 2,3,4,5-Tetrahydrodipicolinate + NAD+ + H2O <=> (2S,4S)-4-Hydroxy-2,3,4,5-tetrahydrodipicolinate + NADH + H+ (R04198, EC 1.17.1.8). Catalysed by 4-hydroxy-tetrahydrodipicolinate reductase: dapB (RHO15_05310).
* (2S,4S)-4-Hydroxy-2,3,4,5-tetrahydrodipicolinate => 2,3,4,5-Tetrahydrodipicolinate. 2,3,4,5-Tetrahydrodipicolinate + NADP+ + H2O <=> (2S,4S)-4-Hydroxy-2,3,4,5-tetrahydrodipicolinate + NADPH + H+ (R04199, EC 1.17.1.8). Catalysed by 4-hydroxy-tetrahydrodipicolinate reductase: dapB.

Other genes on the map:
* asd (RHO15_00745): aspartate-semialdehyde dehydrogenase [K00133; EC 1.2.1.11]
